L-arginine biosynthesis in Leifsonia xyli subsp. cynodontis DSM 46306

Class: Amino-acid biosynthesis. Proteins placed by automatic annotation (unreviewed entries).

Sub-pathway: N(2)-acetyl-L-ornithine from L-glutamate
Step 1 of 4: amino-acid N-acetyltransferase (EC 2.3.1.1); glutamate N-acetyltransferase (EC 2.3.1.35). Genes: argJ (O159_21610, U3P9D5)
  L-glutamate + acetyl-CoA = N-acetyl-L-glutamate + CoA + H(+) [RHEA:24292]
  N(2)-acetyl-L-ornithine + L-glutamate = N-acetyl-L-glutamate + L-ornithine [RHEA:15349]
Step 2 of 4: acetylglutamate kinase (EC 2.7.2.8). Genes: argB (O159_21600, U3PET5)
  N-acetyl-L-glutamate + ATP = N-acetyl-L-glutamyl 5-phosphate + ADP [RHEA:14629]
Step 3 of 4: N-acetyl-gamma-glutamyl-phosphate reductase (EC 1.2.1.38). Genes: argC (O159_21620, U3P769)
  N-acetyl-L-glutamate 5-semialdehyde + phosphate + NADP(+) = N-acetyl-L-glutamyl 5-phosphate + NADPH + H(+) [RHEA:21588]

Sub-pathway: carbamoyl phosphate from bicarbonate
Step 1 of 1: carbamoyl-phosphate synthase (glutamine-hydrolyzing) (EC 6.3.5.5). Genes: carA (O159_11940, U3P743)
  hydrogencarbonate + L-glutamine + 2 ATP + H2O = carbamoyl phosphate + L-glutamate + 2 ADP + phosphate + 2 H(+) [RHEA:18633]
  L-glutamine + H2O = L-glutamate + NH4(+) [RHEA:15889]
Step 1 of 1: carbamoyl-phosphate synthase (glutamine-hydrolyzing) (EC 6.3.5.5); carbamoyl-phosphate synthase (ammonia) (EC 6.3.4.16). Genes: carB (O159_11950, U3P4M9)
  hydrogencarbonate + L-glutamine + 2 ATP + H2O = carbamoyl phosphate + L-glutamate + 2 ADP + phosphate + 2 H(+) [RHEA:18633]
  hydrogencarbonate + NH4(+) + 2 ATP = carbamoyl phosphate + 2 ADP + phosphate + 2 H(+) [RHEA:18029]

Sub-pathway: L-arginine from L-ornithine and carbamoyl phosphate
Step 2 of 3: argininosuccinate synthase (EC 6.3.4.5). Genes: argG (O159_01950, U3P4T0)
  L-citrulline + L-aspartate + ATP = 2-(N(omega)-L-arginino)succinate + AMP + diphosphate + H(+) [RHEA:10932]
Step 3 of 3: argininosuccinate lyase (EC 4.3.2.1). Genes: argH (O159_21570, U3P764)
  2-(N(omega)-L-arginino)succinate = fumarate + L-arginine [RHEA:24020]
